Phytoene biosynthesis in Rhodococcus erythropolis PR4

Class: Carotenoid biosynthesis. Proteins placed by automatic annotation (unreviewed entries).

Other members. Genes: crtB (RER_35730, C1A0Z6)
